Pathway: Vancomycin resistance - Gordonia polyisoprenivorans
KEGG pathway gpo01502
Organism: Gordonia polyisoprenivorans (Prokaryotes > Bacteria > Actinomycetota > Gordonia)
Derived from the reference map by orthology, which does not show that the pathway is active here.
Class: Human Diseases > Drug resistance: antimicrobial

Vancomycin (VCM) is a glycopeptide antibiotic agent that inhibits the synthesis of peptidolgycan in the production of bacterial cell walls. It is active in most Gram-positive bacteria and acts by binding to the D-Ala-D-Ala C-terminus of pentapeptide, thus blocking the addition of subunits to the peptidoglycan backbone. The resistance to VCM was first described among enterococci in the late 1980s in Europe. Subsequently, vancomycin-resistant enteococci (VRE) have been observed in many countries. The genes encoding resistance are carried on plasmids that can tranfer themselves from cell to cell and on tranponsons that can jump from plamids to the chromosome. Up to now, at least six resistance operon types are characterized, namely VanA, VanB, VanC, VanD, VanE and VanG. The VanA and VanB operons are detected on plasmids or in the chromosome, whereas the rest are found in the chromosome. In addition, Streptomyces, which is non-pathogenic, non-glycopeptide-producing actinomycete, also shows high-level resistance to VCM. In Streptomyces, novel genes (vanK and vanJ) are characterized with no counterparts found in the resistance clusters of pathogenic bacteria. The expression of vancomycin resistance pathway is induced by the VanS-VanR two component system, and D-Ala-D-Lac or D-Ala-D-Ser dipsipeptides are formed in place of D-Ala-D-Ala dipeptide. Thus, VCM cannot bind to pentadepsipeptide[D-Lac] or pentadepsipeptide[D-Ser]. The D-Ala-D-Lac variation shows high levels of resistance to VCM, especially in VanA type, wheras the D-Ala-D-Ser variation shows low levels of resistance. The modified pepidoglycan can interact with cross-linking enzymes (PBPs), thus cell wall is successfully formed.

## Genes
* GPOL_c02420: putative peptidase M15D vanX D-ala-D-ala dipeptidase [K08641; EC 3.4.13.22]
* ddl (GPOL_c47350): D-alanine-D-alanine ligase [K01921; EC 6.3.2.4]
* alr (GPOL_c15910): alanine racemase precursor [K01775; EC 5.1.1.1]
* murF2 (GPOL_c47340): UDP-N-acetylmuramoyl-tripeptide-D-alanyl-D-alanine ligase MurF [K01929; EC 6.3.2.10]
* mraY (GPOL_c27770): phospho-N-acetylmuramoyl-pentapeptide-transferase MraY [K01000; EC 2.7.8.13]
* murG (GPOL_c27740): UDP-N-acetylglucosamine--N-acetylmuramyl-(pentapeptide) pyrophosphoryl-undecaprenol N-acetylglucosamine transferase MurG [K02563; EC 2.4.1.227]
* GPOL_c24610: peptidase M15B and M15C DD-carboxypeptidase VanY/endolysin [K07260; EC 3.4.17.14]
